7,8-dihydroneopterin triphosphate biosynthesis in Klebsiella indica

Class: Cofactor biosynthesis. Proteins placed by automatic annotation (unreviewed entries).

Sub-pathway: 7,8-dihydroneopterin triphosphate from GTP
Step 1 of 1: GTP cyclohydrolase I (EC 3.5.4.16). Genes: folE (FE839_06300, A0A5R9LLT9)
  GTP + H2O = 7,8-dihydroneopterin 3'-triphosphate + formate + H(+) [RHEA:17473]
